Pathway: Glutathione metabolism - Borreliella carolinensis
KEGG pathway bcaz00480
Organism: Borreliella carolinensis (Prokaryotes > Bacteria > Spirochaetota > Borreliella)
Derived from the reference map by orthology, which does not show that the pathway is active here.
Class: Metabolism > Metabolism of other amino acids

Reactions:
Cys-Gly => Glycine + L-Cysteine. Cys-Gly + H2O <=> L-Cysteine + Glycine (R00899, EC 3.4.13.-). Catalysed by dipeptidase D: pepD (QIA18_03330).
R-S-Cysteinylglycine => S-Substituted L-cysteine + Glycine. R-S-Cysteinylglycine + H2O <=> S-Substituted L-cysteine + Glycine (R04951, EC 3.4.13.-). Catalysed by dipeptidase D: pepD.
NADP+ => NADPH. 6-Phospho-D-gluconate + NADP+ <=> D-Ribulose 5-phosphate + CO2 + NADPH + H+ (R01528, EC 1.1.1.44). Catalysed by 6-phosphogluconate dehydrogenase: gnd (QIA18_03090).
NADP+ => NADPH. beta-D-Glucose 6-phosphate + NADP+ <=> D-Glucono-1,5-lactone 6-phosphate + NADPH + H+ (R02736, EC 1.1.1.363, 1.1.1.49). Catalysed by glucose-6-phosphate 1-dehydrogenase: zwf (QIA18_03505).
